Organism: Salinispora tropica CNB-440. Proteins placed by automatic annotation (unreviewed entries).

Sub-pathway: (S)-malate from fumarate
Step 1 of 1: fumarate hydratase (EC 4.2.1.2). Genes: fumC (Strop_4243, A4XCL4)
  (S)-malate = fumarate + H2O [RHEA:12460]

Sub-pathway: isocitrate from oxaloacetate
Step 1 of 2: citrate synthase (unknown stereospecificity) (EC 2.3.3.16); citrate (Si)-synthase (EC 2.3.3.1). Genes: Strop_2136 (A4X6T7)
  oxaloacetate + acetyl-CoA + H2O = citrate + CoA + H(+) [RHEA:16845]
Step 2 of 2: aconitate hydratase (EC 4.2.1.3). Genes: Strop_3062 (A4X9D2)
  citrate = D-threo-isocitrate [RHEA:10336]

Sub-pathway: succinyl-CoA from 2-oxoglutarate (dehydrogenase route)
Step 1 of 1: dihydrolipoyllysine-residue succinyltransferase (EC 2.3.1.61); oxoglutarate dehydrogenase (succinyl-transferring) (EC 1.2.4.2). Genes: Strop_3690 (A4XB22)
  N(6)-[(R)-dihydrolipoyl]-L-lysyl-[protein] + succinyl-CoA = N(6)-[(R)-S(8)-succinyldihydrolipoyl]-L-lysyl-[protein] + CoA [RHEA:15213]
  N(6)-[(R)-lipoyl]-L-lysyl-[protein] + 2-oxoglutarate + H(+) = N(6)-[(R)-S(8)-succinyldihydrolipoyl]-L-lysyl-[protein] + CO2 [RHEA:12188]

Sub-pathway: succinate from succinyl-CoA (ligase route)
Step 1 of 1: succinate--CoA ligase (ADP-forming) (EC 6.2.1.5); succinate--CoA ligase (GDP-forming) (EC 6.2.1.4). Genes: sucD (Strop_3812, A4XBE4)
  succinate + ATP + CoA = succinyl-CoA + ADP + phosphate [RHEA:17661]
  GTP + succinate + CoA = succinyl-CoA + GDP + phosphate [RHEA:22120]

Not placed at a step:
Other members. Genes: Strop_0423 (A4X208)

Pathway: tricarboxylic acid cycle (carbohydrate metabolism) in Salinispora tropica CNB-440.
